UDP-alpha-D-xylose biosynthesis in Candidatus Planktophila limnetica

Class: Nucleotide-sugar biosynthesis. Proteins placed by automatic annotation (unreviewed entries).

Other members. Genes: PHILAsVB114_00565 (A0A249LE70)
